Organism: Glycine max
Source: MapMan bin assignment (PLAZA 5.0)

Genes assigned to this bin (3):
- LOC100306640 (uncharacterized LOC100306640)
- LOC100798498 (uncharacterized LOC100798498)
- LOC100799172 (uncharacterized LOC100799172)

MapMan bin: Lipid metabolism > lipid droplet-associated activities > associated factor (LDIP)
Identifier: 5.9.6
Parent bin: Lipid metabolism > lipid droplet-associated activities
